# Amino sugar and nucleotide sugar metabolism - Anopheles coustani
KEGG pathway acos00520
Organism: Anopheles coustani (Eukaryotes > Animals > Insects > Diptera)
The steps and any description are KEGG's general ones. This genome's genes are matched to them by orthology.
Only part of this genome's gene assignments is listed here.
Class: Metabolism > Glycan biosynthesis and metabolism

[UDP-GlcNAc biosynthesis, eukaryotes, Fru-6P => UDP-GlcNAc (module M00892, complete in this genome)]
1) D-Fructose 6-phosphate => D-Glucosamine 6-phosphate. L-Glutamine + D-Fructose 6-phosphate <=> L-Glutamate + D-Glucosamine 6-phosphate (R00768, EC 2.6.1.16). Catalysed by glutamine---fructose-6-phosphate transaminase (isomerizing): 131260766.
2) D-Glucosamine 6-phosphate => N-Acetyl-D-glucosamine 6-phosphate. Acetyl-CoA + D-Glucosamine 6-phosphate <=> CoA + N-Acetyl-D-glucosamine 6-phosphate (R02058, EC 2.3.1.4). Catalysed by glucosamine-phosphate N-acetyltransferase: Gnpnat (131269529).
3) N-Acetyl-D-glucosamine 6-phosphate <=> N-Acetyl-alpha-D-glucosamine 1-phosphate (R08193, EC 5.4.2.3). Catalysed by phosphoacetylglucosamine mutase: nst (131262341).
4) N-Acetyl-alpha-D-glucosamine 1-phosphate => UDP-N-acetyl-alpha-D-glucosamine. UTP + N-Acetyl-alpha-D-glucosamine 1-phosphate <=> Diphosphate + UDP-N-acetyl-alpha-D-glucosamine (R00416, EC 2.7.7.23). Catalysed by UDP-N-acetylglucosamine/UDP-N-acetylgalactosamine diphosphorylase: mmy (131267771).

[UDP-Glc biosynthesis, Glc => UDP-Glc (module M00549, complete in this genome)]
1) alpha-D-Glucose => alpha-D-Glucose 6-phosphate. ATP + alpha-D-Glucose <=> ADP + alpha-D-Glucose 6-phosphate (R01786, EC 2.7.1.1). Catalysed by hexokinase: Hex-A (131270944).
2) alpha-D-Glucose 6-phosphate <=> D-Glucose 1-phosphate. D-Glucose 1-phosphate <=> alpha-D-Glucose 6-phosphate (R00959, EC 5.4.2.2). Catalysed by phosphoglucomutase: Pgm1 (131263597).
3) D-Glucose 1-phosphate <=> UDP-glucose. UTP + D-Glucose 1-phosphate <=> Diphosphate + UDP-glucose (R00289, EC 2.7.7.9). Catalysed by UTP--glucose-1-phosphate uridylyltransferase: UGP (131272192).

[GDP-Man biosynthesis, Man => GDP-Man (module M01015, complete in this genome)]
1) D-Mannose => D-Mannose 6-phosphate. ATP + D-Mannose <=> ADP + D-Mannose 6-phosphate (R01326, EC 2.7.1.1). Catalysed by hexokinase: Hex-A.
2) D-Mannose 6-phosphate <=> D-Mannose 1-phosphate (R01818, EC 5.4.2.8). Catalysed by phosphomannomutase: Pmm2 (131261258).
3) D-Mannose 1-phosphate <=> GDP-mannose. GTP + D-Mannose 1-phosphate <=> Diphosphate + GDP-mannose (R00885, EC 2.7.7.13). Catalysed by mannose-1-phosphate guanylyltransferase: Gmppb (131260586).

[UDP-Gal biosynthesis, Gal => UDP-Gal (module M00554, complete in this genome)]
1) alpha-D-Galactose => alpha-D-Galactose 1-phosphate. ATP + alpha-D-Galactose <=> ADP + alpha-D-Galactose 1-phosphate (R01092, EC 2.7.1.6). Catalysed by galactokinase: 131269251.
2) alpha-D-Galactose 1-phosphate <=> UDP-alpha-D-galactose. UDP-glucose + alpha-D-Galactose 1-phosphate <=> D-Glucose 1-phosphate + UDP-alpha-D-galactose (R00955, EC 2.7.7.12). Catalysed by UDPglucose--hexose-1-phosphate uridylyltransferase: Galt (131260400).

[UDP-Xyl/L-Ara biosynthesis, UDP-Glc => UDP-Xyl => UDP-L-Ala (module M00997, partly present)]
1) UDP-glucose => UDP-glucuronate. UDP-glucose + H2O + 2 NAD+ <=> UDP-glucuronate + 2 NADH + 2 H+ (R00286, EC 1.1.1.22). Catalysed by UDPglucose 6-dehydrogenase: sgl (131266220).
2) UDP-glucuronate => UDP-D-xylose. UDP-glucuronate <=> UDP-D-xylose + CO2 (R01384, EC 4.1.1.35). Catalysed by UDP-glucuronate decarboxylase: Uxs (131272244).
3) UDP-D-xylose <=> UDP-L-arabinose. Reaction R01473.

[Further reactions]
  N-Acetyl-alpha-D-galactosamine 1-phosphate <=> UDP-N-acetyl-D-galactosamine. UTP + N-Acetyl-alpha-D-galactosamine 1-phosphate <=> Diphosphate + UDP-N-acetyl-D-galactosamine (R10183, EC 2.7.7.83). Catalysed by UDP-N-acetylglucosamine/UDP-N-acetylgalactosamine diphosphorylase: mmy.
  N-Acetyl-D-glucosamine => N-Acetyl-D-glucosamine 6-phosphate. ATP + N-Acetyl-D-glucosamine <=> ADP + N-Acetyl-D-glucosamine 6-phosphate (R01201, EC 2.7.1.59). Catalysed by N-acetylglucosamine kinase: 131269282.
  D-Fructose 6-phosphate <=> D-Mannose 6-phosphate. D-Mannose 6-phosphate <=> D-Fructose 6-phosphate (R00772, EC 5.3.1.8). Catalysed by mannose-6-phosphate isomerase: Mpi (131269622).
  UDP-glucose <=> UDP-alpha-D-galactose (R00291, EC 5.1.3.2). Catalysed by UDP-glucose 4-epimerase: 131267307, Gale (131272231).
  UDP-N-acetyl-alpha-D-glucosamine => Chitin. UDP-N-acetyl-alpha-D-glucosamine + Chitin <=> UDP + Chitin (R02335, EC 2.4.1.16). Catalysed by chitin synthase: 131272056.
  Chitin => N-Acetyl-D-glucosamine. Chitin + H2O <=> N-Acetyl-D-glucosamine + Chitin (R01206, EC 3.2.1.14). Catalysed by chitinase: 131264087, 131264088, 131269304.
  N-Acetyl-D-glucosamine 6-phosphate => D-Glucosamine 6-phosphate. N-Acetyl-D-glucosamine 6-phosphate + H2O <=> D-Glucosamine 6-phosphate + Acetate (R02059, EC 3.5.1.25). Catalysed by N-acetylglucosamine-6-phosphate deacetylase: 131272177.
  D-Glucosamine => D-Glucosamine 6-phosphate. ATP + D-Glucosamine <=> ADP + D-Glucosamine 6-phosphate (R01961, EC 2.7.1.1). Catalysed by hexokinase: Hex-A.
  Chitin => Chitobiose. Chitin + H2O <=> Chitobiose + Chitin (R02334, EC 3.2.1.14). Catalysed by chitinase: 131264087, 131264088, 131269304.
  Chitobiose => N-Acetyl-D-glucosamine. Chitobiose + H2O <=> 2 N-Acetyl-D-glucosamine (R00022, EC 3.2.1.52). Catalysed by hexosaminidase: Hexo1 (131266448).
  alpha-D-Glucose 6-phosphate <=> beta-D-Fructose 6-phosphate (R02740, EC 5.3.1.9). Catalysed by glucose-6-phosphate isomerase: Pgi (131272644).
  alpha-D-Glucose 6-phosphate <=> D-Fructose 6-phosphate (R13199, EC 5.3.1.9). Catalysed by glucose-6-phosphate isomerase: Pgi.
  D-Fructose => D-Fructose 6-phosphate. ATP + D-Fructose <=> ADP + D-Fructose 6-phosphate (R00760, EC 2.7.1.1). Catalysed by hexokinase: Hex-A.
  N-Acetyl-D-galactosamine => N-Acetyl-alpha-D-galactosamine 1-phosphate. N-Acetyl-D-galactosamine + ATP <=> N-Acetyl-alpha-D-galactosamine 1-phosphate + ADP (R08967, EC 2.7.1.157). Catalysed by N-acetylgalactosamine kinase: Galk (131267615).

[Modules complete in this genome]
  UDP-Glc biosynthesis, Glc => UDP-Glc (M00549)
  UDP-Gal biosynthesis, Gal => UDP-Gal (M00554)
  UDP-GlcNAc biosynthesis, eukaryotes, Fru-6P => UDP-GlcNAc (M00892)
  UDP-GlcNAc biosynthesis, GlcNAc => UDP-GlcNAc (M01003)
  GDP-Man biosynthesis, Man => GDP-Man (M01015)
  GDP-Man biosynthesis, Fru-6P => GDP-Man (M01000)
